Organism: Mycolicibacterium smegmatis MC2 155, genome GCF_000015005.1 (Actinomycetota); 20 of 21 orthologous groups of one pathway present.

- RpsA, Ribosomal protein S1 (COG0539): MSMEG_RS18585 (WP_003895279.1, 479 aa)
- RpsB, Ribosomal protein S2 (COG0052): MSMEG_RS12220 (WP_003893880.1, 277 aa)
- RpsC, Ribosomal protein S3 (COG0092): MSMEG_RS07050 (WP_003892829.1, 275 aa)
- RpsD, Ribosomal protein S4 or related protein (COG0522): MSMEG_RS07445 (WP_003892911.1, 201 aa)
- RpsE, Ribosomal protein S5 (COG0098): MSMEG_RS07190 (WP_003892859.1, 214 aa)
- RpsF, Ribosomal protein S6 (COG0360): MSMEG_RS33255 (WP_003898321.1, 96 aa)
- RpsG, Ribosomal protein S7 (COG0049): MSMEG_RS06835 (WP_003892787.1, 156 aa)
- RpsH, Ribosomal protein S8 (COG0096): MSMEG_RS07175 (WP_003892856.1, 132 aa)
- RpsI, Ribosomal protein S9 (COG0103): MSMEG_RS07610 (WP_003892945.1, 150 aa)
- RpsJ, Ribosomal protein S10 (COG0051): MSMEG_RS07015 (WP_003883485.1, 101 aa)
- RpsK, Ribosomal protein S11 (COG0100): MSMEG_RS07440 (WP_003892910.1, 138 aa)
- RpsL, Ribosomal protein S12 (COG0048): MSMEG_RS06830 (WP_007167812.1, 124 aa)
- RpsM, Ribosomal protein S13 (COG0099): MSMEG_RS07435 (WP_004571523.1, 124 aa)
- RpsN, Ribosomal protein S14 (COG0199): MSMEG_RS07170 (WP_003892855.1, 61 aa), MSMEG_RS29255 (WP_003897467.1, 101 aa)
- RpsO, Ribosomal protein S15P/S13E (COG0184): MSMEG_RS12880 (WP_003894036.1, 89 aa)
- RpsP, Ribosomal protein S16 (COG0228): MSMEG_RS11805 (WP_011728340.1, 156 aa)
- RpsQ, Ribosomal protein S17 (COG0186): MSMEG_RS07065 (WP_011727674.1, 98 aa)
- RpsR, Ribosomal protein S18 (COG0238): MSMEG_RS29250 (WP_003897466.1, 85 aa), MSMEG_RS33245 (WP_003898319.1, 84 aa)
- RpsS, Ribosomal protein S19 (COG0185): MSMEG_RS07040 (WP_003892827.1, 93 aa)
- RpsT, Ribosomal protein S20 (COG0268): MSMEG_RS22075 (WP_003895949.1, 86 aa)
Not found in this genome: RpsU (COG0828)

Pathway or system: Ribosome 30S subunit.
